A KEGG organism pathway
Organism: Schleiferilactobacillus harbinensis (Prokaryotes > Bacteria > Bacilli > Schleiferilactobacillus)
The steps and any description are KEGG's general ones. This genome's genes are matched to them by orthology.

Reactions
L-Aspartate => L-Asparagine. ATP + L-Aspartate + Ammonia <=> AMP + Diphosphate + L-Asparagine (R00483, EC 6.3.1.1). Catalysed by aspartate--ammonia ligase: D1010_12435.
L-Asparagine => L-Aspartate. L-Asparagine + H2O <=> L-Aspartate + Ammonia (R00485, EC 3.5.1.1). Catalysed by L-asparaginase: D1010_06085.
Dhurrin => (S)-4-Hydroxymandelonitrile. Dhurrin + H2O <=> (S)-4-Hydroxymandelonitrile + beta-D-Glucose (R10035, EC 3.2.1.21). Catalysed by beta-glucosidase: bglX (D1010_15350), D1010_17435, D1010_01425, D1010_03455.
Glycine <=> L-Serine. 5,10-Methylenetetrahydrofolate + Glycine + H2O <=> Tetrahydrofolate + L-Serine (R00945, EC 2.1.2.1). Catalysed by glycine hydroxymethyltransferase: D1010_07650.
Prunasin => Mandelonitrile. Prunasin + H2O <=> Mandelonitrile + D-Glucose (R02558, EC 3.2.1.21). Catalysed by beta-glucosidase: bglX, D1010_17435, D1010_01425, D1010_03455.
Amygdalin => Prunasin. Prunasin + D-Glucose <=> Amygdalin + H2O (R02985, EC 3.2.1.21). Catalysed by beta-glucosidase: bglX, D1010_17435, D1010_01425, D1010_03455.
Lotaustralin => (2R)-2-Hydroxy-2-methylbutanenitrile. Lotaustralin + H2O <=> (2R)-2-Hydroxy-2-methylbutanenitrile + beta-D-Glucose (R10039, EC 3.2.1.21). Catalysed by beta-glucosidase: bglX, D1010_17435, D1010_01425, D1010_03455.
Linamarin => Acetone cyanohydrin. Linamarin + H2O <=> Acetone cyanohydrin + beta-D-Glucose (R10040, EC 3.2.1.21). Catalysed by beta-glucosidase: bglX, D1010_17435, D1010_01425, D1010_03455.

Name of this pathway: Cyanoamino acid metabolism - Schleiferilactobacillus harbinensis
KEGG pathway lhb00460
Class: Metabolism > Metabolism of other amino acids
